Pathway: Tryptophan metabolism - Microbacterium paraoxydans
KEGG pathway mpao00380
Organism: Microbacterium paraoxydans (Prokaryotes > Bacteria > Actinomycetota > Microbacterium)
Derived from the reference map by orthology, which does not show that the pathway is active here.
Class: Metabolism > Amino acid metabolism

Reactions
L-Tryptophan => L-Formylkynurenine. L-Tryptophan + Oxygen <=> L-Formylkynurenine (R00678, EC 1.13.11.11). Catalysed by tryptophan 2,3-dioxygenase: IZR02_13635.
3-Hydroxy-L-kynurenine => 3-Hydroxyanthranilate. 3-Hydroxy-L-kynurenine + H2O <=> 3-Hydroxyanthranilate + L-Alanine (R02668, EC 3.7.1.3). Catalysed by kynureninase: IZR02_13645.
3-Hydroxyanthranilate => Cinnavalininate. 2 3-Hydroxyanthranilate + 4 Oxygen <=> Cinnavalininate + 2 Superoxide + 2 Hydrogen peroxide + 2 H+ (R02670, EC 1.11.1.6). Catalysed by catalase: IZR02_16255.
Indole-3-acetaldehyde => Indole-3-acetate. Indole-3-acetaldehyde + NAD+ + H2O <=> Indole-3-acetate + NADH + H+ (R02678, EC 1.2.1.3). Catalysed by aldehyde dehydrogenase (NAD+): IZR02_09915.
(Indol-3-yl)acetamide => Indole-3-acetate. (Indol-3-yl)acetamide + H2O <=> Indole-3-acetate + Ammonia (R03096, EC 3.5.1.4). Catalysed by amidase: IZR02_10530.
L-Formylkynurenine => Formylanthranilate. L-Formylkynurenine + H2O <=> Formylanthranilate + L-Alanine (R03936, EC 3.7.1.3). Catalysed by kynureninase: IZR02_13645.
L-Kynurenine => Anthranilate. L-Kynurenine + H2O <=> Anthranilate + L-Alanine (R00987, EC 3.7.1.3). Catalysed by kynureninase: IZR02_13645.
2-Oxoadipate => Glutaryl-CoA. 2-Oxoadipate + CoA + NAD+ <=> Glutaryl-CoA + CO2 + NADH + H+ (R01933, EC 1.2.1.-). Catalysed by dihydrolipoyl dehydrogenase: lpdA (IZR02_08815), lpdA (IZR02_10415).
Glutaryl-CoA => Crotonoyl-CoA. Glutaryl-CoA + Electron-transferring flavoprotein <=> Crotonoyl-CoA + Reduced electron-transferring flavoprotein + CO2 (R02488, EC 1.3.8.6). Catalysed by glutaryl-CoA dehydrogenase: IZR02_04275.
Crotonoyl-CoA => (S)-3-Hydroxybutanoyl-CoA. (S)-3-Hydroxybutanoyl-CoA <=> Crotonoyl-CoA + H2O (R03026, EC 4.2.1.17). Catalysed by enoyl-CoA hydratase: IZR02_14735.
Acetoacetyl-CoA => Acetyl-CoA. 2 Acetyl-CoA <=> CoA + Acetoacetyl-CoA (R00238, EC 2.3.1.9). Catalysed by acetyl-CoA C-acetyltransferase: IZR02_07120.
5-Hydroxyindoleacetaldehyde => 5-Hydroxyindoleacetate. 5-Hydroxyindoleacetaldehyde + NAD+ + H2O <=> 5-Hydroxyindoleacetate + H+ + NADH (R04903, EC 1.2.1.3). Catalysed by aldehyde dehydrogenase (NAD+): IZR02_09915.
